Organism: Novosphingobium mathurense. Proteins placed by automatic annotation (unreviewed entries).

Sub-pathway: dUMP from dCTP (dUTP route)
Step 1 of 2: dCTP deaminase (EC 3.5.4.13). Genes: dcd (SAMN06295987_10692, A0A1U6IFZ0)
  dCTP + H2O + H(+) = dUTP + NH4(+) [RHEA:22680]
Step 2 of 2: dUTP diphosphatase (EC 3.6.1.23). Genes: dut (SAMN06295987_102527, A0A1U6HIX1)
  dUTP + H2O = dUMP + diphosphate + H(+) [RHEA:10248]

Pathway: dUMP biosynthesis (pyrimidine metabolism) in Novosphingobium mathurense.
